Target: VTI1B
Organism: Homo sapiens
Evidence: text mining, prediction, high-throughput screens or automatic expansion of pathway diagrams; not curated as such by hand
Identifier: Q9UEU0
Protein name: Vesicle transport through interaction with t-SNAREs homolog 1B

Text-mined or predicted regulation:
Transcription factors without a cited paper, each regulates transcription of VTI1B: CTCF, E2F4, ETS1, SPI1 [PAZAR, DoRothEA confidence D]; SNAPC4, TERF2 [ReMap, DoRothEA confidence D]